D-alanine biosynthesis in Aquimonas voraii

Class: Amino-acid biosynthesis. Proteins placed by automatic annotation (unreviewed entries).

Sub-pathway: D-alanine from L-alanine
Step 1 of 1: alanine racemase (EC 5.1.1.1). Genes: SAMN04488509_101773 (A0A1G6SYX5)
  L-alanine = D-alanine [RHEA:20249]
